Selenocysteinyl-tRNA(Sec) biosynthesis in Listeria booriae

Class: Aminoacyl-tRNA biosynthesis. Proteins placed by automatic annotation (unreviewed entries).

Sub-pathway: L-seryl-tRNA(Sec) from L-serine and tRNA(Sec)
Step 1 of 1: serine--tRNA ligase (EC 6.1.1.11). Genes: serS (EP57_05670, A0A099WD81)
  tRNA(Sec) + L-serine + ATP = L-seryl-tRNA(Sec) + AMP + diphosphate + H(+) [RHEA:42580]
  tRNA(Ser) + L-serine + ATP = L-seryl-tRNA(Ser) + AMP + diphosphate + H(+) [RHEA:12292]
